# Ascorbate and aldarate metabolism - Phreatobacter stygius
KEGG pathway pstg00053
Organism: Phreatobacter stygius (Prokaryotes > Bacteria > Alphaproteobacteria > Phreatobacter)
Genes are placed on KEGG's reference pathway by orthology. The organism may not use every step.
Class: Metabolism > Carbohydrate metabolism

[UDP-GlcA/GalA biosynthesis, UDP-Glc => UDP-GlcA => UDP-GalA (module M00999, complete in this genome)]
(1) UDP-glucose => UDP-glucuronate. UDP-glucose + H2O + 2 NAD+ <=> UDP-glucuronate + 2 NADH + 2 H+ (R00286, EC 1.1.1.22). Catalysed by UDPglucose 6-dehydrogenase: E8M01_02120, E8M01_31730.
(2) UDP-glucuronate <=> UDP-D-galacturonate (R01385, EC 5.1.3.6). Catalysed by UDP-glucuronate 4-epimerase: E8M01_03985.

[Further reactions]
- L-Gulonate <=> L-Gulono-1,4-lactone. L-Gulono-1,4-lactone + H2O <=> L-Gulonate (R02933, EC 3.1.1.17). Catalysed by gluconolactonase: E8M01_06940, E8M01_11410, E8M01_15015, E8M01_25535, E8M01_34010.
- L-Galactose => L-Galactono-1,4-lactone. L-Galactose + NAD+ <=> L-Galactono-1,4-lactone + NADH + H+ (R07675, EC 1.1.1.122). Catalysed by D-threo-aldose 1-dehydrogenase: E8M01_17790.
- D-Glucuronolactone <=> D-Glucarate. D-Glucuronolactone + NAD+ + 2 H2O <=> D-Glucarate + NADH + H+ (R02957, EC 1.2.1.3). Catalysed by aldehyde dehydrogenase (NAD+): E8M01_03920, E8M01_20145, E8M01_24230, E8M01_32790.
- 2,5-Dioxopentanoate <=> 2-Oxoglutarate. 2,5-Dioxopentanoate + NADP+ + H2O <=> 2-Oxoglutarate + NADPH + H+ (R00264, EC 1.2.1.3). Catalysed by aldehyde dehydrogenase (NAD+): E8M01_03920, E8M01_20145, E8M01_24230, E8M01_32790.
- 2-Dehydro-3-deoxy-L-arabinonate <=> 2,5-Dioxopentanoate. 2-Dehydro-3-deoxy-L-arabinonate <=> 2,5-Dioxopentanoate + H2O (R02278, EC 4.2.1.43). Catalysed by 2-keto-3-deoxy-L-arabinonate dehydratase: E8M01_07905.
- D-Galactaro-1,5-lactone <=> D-Galactaro-1,4-lactone (R10846, EC 5.4.1.4). Catalysed by D-galactarolactone isomerase: E8M01_07655.
- D-Galactaro-1,4-lactone <=> 5-Dehydro-4-deoxy-D-glucarate (R10847, EC 5.5.1.27). Catalysed by D-galactarolactone cycloisomerase: E8M01_20230.

[Modules complete in this genome]
- UDP-GlcA/GalA biosynthesis, UDP-Glc => UDP-GlcA => UDP-GalA (M00999)
